Organism: Punica granatum
Source: MapMan bin assignment (PLAZA 5.0)

Genes assigned to this bin (4):
PGR142G0168, PGR083G0706, PGR031G1604, PGR031G2529

MapMan bin: Cell wall organisation > cellulose > cellulose synthase complex (CSC) > microtubule-dependent CSC insertion > regulatory protein (CMU)
Identifier: 21.1.1.4.3
Parent bin: Cell wall organisation > cellulose > cellulose synthase complex (CSC) > microtubule-dependent CSC insertion
